Pathway: Nicotinate and nicotinamide metabolism - Frederiksenia canicola
KEGG pathway fcl00760
Organism: Frederiksenia canicola (Prokaryotes > Bacteria > other Gammaproteobacteria > Frederiksenia)
Projected from a reference pathway through KEGG orthologs, so not all of it need apply to this organism.
Class: Metabolism > Metabolism of cofactors and vitamins

Reactions:
Nicotinate D-ribonucleotide <=> Deamino-NAD+. ATP + Nicotinate D-ribonucleotide <=> Diphosphate + Deamino-NAD+ (R03005, EC 2.7.7.1). Catalysed by HTH-type transcriptional regulator, transcriptional repressor of NAD biosynthesis genes: A4G17_04020.
Nicotinate D-ribonucleotide => Nicotinate D-ribonucleoside. Nicotinate D-ribonucleotide + H2O <=> Nicotinate D-ribonucleoside + Orthophosphate (R03346, EC 3.1.3.5). Catalysed by 5'/3'-nucleotidase: A4G17_02695; 5'-nucleotidase / UDP-sugar diphosphatase: ushA (A4G17_07980).
Nicotinate D-ribonucleoside <=> Nicotinate. Nicotinate D-ribonucleoside + Orthophosphate <=> Nicotinate + alpha-D-Ribose 1-phosphate + H+ (R02295, EC 2.4.2.1). Catalysed by purine-nucleoside phosphorylase: A4G17_04720.
Deamino-NAD+ => Nicotinate D-ribonucleotide. Deamino-NAD+ + H2O <=> AMP + Nicotinate D-ribonucleotide (R03004, EC 3.6.1.9). Catalysed by nucleoside triphosphate diphosphatase: A4G17_08160.
NAD+ => Nicotinamide D-ribonucleotide. NAD+ + H2O <=> AMP + Nicotinamide D-ribonucleotide (R00103, EC 3.6.1.9). Catalysed by nucleoside triphosphate diphosphatase: A4G17_08160.
Nicotinamide D-ribonucleotide <=> NAD+. ATP + Nicotinamide D-ribonucleotide <=> Diphosphate + NAD+ (R00137, EC 2.7.7.1). Catalysed by HTH-type transcriptional regulator, transcriptional repressor of NAD biosynthesis genes: A4G17_04020.
NAD+ => NADP+. ATP + NAD+ <=> ADP + NADP+ (R00104, EC 2.7.1.23). Catalysed by NAD+ kinase: ppnK (A4G17_09970).
NAD+ => Nicotinamide. NAD+ + Histone N6-acetyl-L-lysine + H2O <=> Nicotinamide + Histone-L-lysine + O-Acetyl-ADP-ribose + H+ (R10633, EC 2.3.1.286). Catalysed by NAD-dependent protein deacetylase/lipoamidase: A4G17_09190.
NAD+ => Nicotinamide. NAD+ + Protein N6-acetyl-L-lysine + H2O <=> Nicotinamide + Protein lysine + O-Acetyl-ADP-ribose + H+ (R10634, EC 2.3.1.286). Catalysed by NAD-dependent protein deacetylase/lipoamidase: A4G17_09190.
NAD+ <=> NADP+. NADPH + NAD+ + H+ <=> NADP+ + NADH + H+ (R13176, EC 7.1.1.1). Catalysed by proton-translocating NAD(P)+ transhydrogenase subunit alpha: A4G17_06760; proton-translocating NAD(P)+ transhydrogenase subunit beta: A4G17_06755.
Nicotinamide D-ribonucleotide <=> Nicotinamide. Nicotinamide D-ribonucleotide + Diphosphate <=> Nicotinamide + 5-Phospho-alpha-D-ribose 1-diphosphate (R01271, EC 2.4.2.12). Catalysed by nicotinamide phosphoribosyltransferase: A4G17_09215.
Nicotinamide D-ribonucleotide => Nicotinamide-beta-riboside. Nicotinamide D-ribonucleotide + H2O <=> Nicotinamide-beta-riboside + Orthophosphate (R02323, EC 3.1.3.5). Catalysed by 5'/3'-nucleotidase: A4G17_02695; 5'-nucleotidase / UDP-sugar diphosphatase: ushA.
Nicotinamide-beta-riboside <=> Nicotinamide. Nicotinamide-beta-riboside + Orthophosphate <=> Nicotinamide + alpha-D-Ribose 1-phosphate (R02294, EC 2.4.2.1). Catalysed by purine-nucleoside phosphorylase: A4G17_04720.
Nicotinamide-beta-riboside => Nicotinamide D-ribonucleotide. ATP + Nicotinamide-beta-riboside <=> ADP + Nicotinamide D-ribonucleotide (R02324, EC 2.7.1.22). Catalysed by HTH-type transcriptional regulator, transcriptional repressor of NAD biosynthesis genes: A4G17_04020.
